# External stimuli response > light > UV-A/blue light

Organism: Beta vulgaris subsp. vulgaris
Source: MapMan bin assignment (MapMan store resource 534)

External stimuli response > light > UV-A/blue light > cryptochrome-mediated photoperception (16):
bv1_009090_emoj, bv1_014620_pnwp, bv2_034990_twny, bv3_049090_cxmm, bv3_060900_tcwq, bv3_065070_ixyi, bv5_110950_cnxp, bv5_113160_mzap, bv5_115830_yjii, bv6_140160_fnct, bv6_141490_ncmt, bv6_149840_tdcj, bv6_155050_yefe, bv7_159520_mznz, bv7_168260_jzca, bv9_217290_hqxy

External stimuli response > light > UV-A/blue light > phototropin-mediated photoperception (7):
bv3_056750_gpsu, bv3_064570_wjju, bv5_109820_hfsw, bv5_126680_zcmn, bv6_154070_dnnd, bv7_174900_kkgj, bv9_216030_imyp

External stimuli response > light > UV-A/blue light > zeitlupe-mediated photoperception (3):
- bv1_012190_rzko
- bv8_198410_uhfk
- bv6_154770_kcxz

External stimuli response > light > UV-A/blue light > PLP-mediated photoperception (1):
bv6_154670_kfaj

Identifier: 26.1.2
Parent bin: External stimuli response > light
Child terms with annotated genes: External stimuli response > light > UV-A/blue light > cryptochrome-mediated photoperception (16); External stimuli response > light > UV-A/blue light > phototropin-mediated photoperception (7); External stimuli response > light > UV-A/blue light > zeitlupe-mediated photoperception (3); External stimuli response > light > UV-A/blue light > PLP-mediated photoperception (1)
